Organism: Duganella callida. Proteins placed by automatic annotation (unreviewed entries).

Sub-pathway: CO(2) and NH(3) from urea (urease route)
Step 1 of 1: urease (EC 3.5.1.5). Genes: ureC (E4L98_03990, A0A4Y9SSF4), ureB (E4L98_03985, A0A4Y9SV46), ureA (E4L98_03980, A0A4Y9SXA4)
  urea + 2 H2O + H(+) = hydrogencarbonate + 2 NH4(+) [RHEA:20557]

Pathway: urea degradation (nitrogen metabolism) in Duganella callida.
